Organism: Solanum lycopersicum

Inferred computationally, by protein orthology, from the curated rice pathway; names of forms and residue numbers follow that pathway's proteins.

Steps:

Step 1. coumarinic acid-beta-D-glucoside+H2O->coumarinate+beta-D-glucose
coumarinic acid-beta-D-glucoside + H2O → coumarinate + beta-D-glucose
Takes place in: cytosol
Catalyst: Homologues of Os3bglu7 - beta-glucosidase (LOC_OS03G49600.1), beta-glucosidase activity (EC 3.2.1.21)
Where:
  coumarinic acid-beta-D-glucoside = 2-(beta-D-glucosyloxy)-cis-cinnamic acid
  coumarinate = 2-(beta-D-glucosyloxy)-cis-cinnamate
  beta-D-glucose = D-glucopyranose
  Homologues of Os3bglu7 - beta-glucosidase (LOC_OS03G49600.1) = any of LOC543698, Solyc12g040640.2

Genes (2): LOC543698, Solyc12g040640.2

Name of the pathway: Coumarin biosynthesis (via 2-coumarate)
Plant Reactome R-SLY-1119284; GO: coumarin biosynthetic process (GO:0009805)

Part of: Secondary metabolism